Target: A6HLW0
Organism: Rattus norvegicus (translated from human by orthology)
Evidence: text mining, prediction, high-throughput screens or automatic expansion of pathway diagrams; not curated as such by hand
Identifier: A6HLW0

Text-mined or predicted regulation:
Transcription factors without a cited paper, each regulates transcription of A6HLW0: A0A8I5ZMQ8 [ARACNe-GTEx, PAZAR, DoRothEA confidence D]; F7EYG9 [HOCOMOCO, ReMap, DoRothEA confidence C]; Hnf4a, Tal1, Tfap2c [PAZAR, DoRothEA confidence D]; Nfkb1, Spi1, Zeb1 [ENCODE-proximal]